Propanoate degradation in Streptomyces hoynatensis

Class: Organic acid metabolism. Proteins placed by automatic annotation (unreviewed entries).

Member: aconitate hydratase (EC 4.2.1.3). Genes: acnA (D7294_24940, A0A3A9YQX4)
  citrate = D-threo-isocitrate [RHEA:10336]
Member: 3-isopropylmalate dehydratase (EC 4.2.1.33). Genes: leuC (D7294_23650, A0A3A9YS66)
  (2R,3S)-3-isopropylmalate = (2S)-2-isopropylmalate [RHEA:32287]
